Multi-process regulation > retrograde signalling
Chenopodium quinoa, MapMan bin assignment (MapMan store resource 546)

Identifier: 27.15
Parent bin: Multi-process regulation
Child terms with annotated genes: Multi-process regulation > retrograde signalling > chloroplast-to-nucleus signalling factor (GUN) (2); Multi-process regulation > retrograde signalling > inositol-polyphosphate 1-phosphatase (SAL) (3); Multi-process regulation > retrograde signalling > organellar-signalling mediator (RCD1) (2); Multi-process regulation > retrograde signalling > transcription factor (ANAC13/17) (2); Multi-process regulation > retrograde signalling > transcription factor (ABI4) (1)

Multi-process regulation > retrograde signalling > chloroplast-to-nucleus signalling factor (GUN) (2):
- aur62011779-ra
- aur62024623-ra

Multi-process regulation > retrograde signalling > inositol-polyphosphate 1-phosphatase (SAL) (3):
- aur62003581-ra
- aur62017891-ra
- aur62043727-ra

Multi-process regulation > retrograde signalling > organellar-signalling mediator (RCD1) (2):
- aur62028007-ra
- aur62020715-ra

Multi-process regulation > retrograde signalling > transcription factor (ANAC13/17) (2):
- aur62029057-ra
- aur62033952-ra

Multi-process regulation > retrograde signalling > transcription factor (ABI4) (1):
aur62022914-ra
